L-lysine biosynthesis via DAP pathway in Lyngbya aestuarii BL J

Class: Amino-acid biosynthesis. Proteins placed by automatic annotation (unreviewed entries).

Sub-pathway: (S)-tetrahydrodipicolinate from L-aspartate
Step 1 of 4: aspartate kinase (EC 2.7.2.4). Genes: M595_3715 (U7QGY1)
  L-aspartate + ATP = 4-phospho-L-aspartate + ADP [RHEA:23776]
Step 2 of 4: aspartate-semialdehyde dehydrogenase (EC 1.2.1.11). Genes: asd (M595_2515, U7QHM7)
  L-aspartate 4-semialdehyde + phosphate + NADP(+) = 4-phospho-L-aspartate + NADPH + H(+) [RHEA:24284]
Step 3 of 4: 4-hydroxy-tetrahydrodipicolinate synthase (EC 4.3.3.7). Genes: dapA (M595_2516, U7QHY6)
  L-aspartate 4-semialdehyde + pyruvate = (2S,4S)-4-hydroxy-2,3,4,5-tetrahydrodipicolinate + H2O + H(+) [RHEA:34171]
Step 4 of 4: 4-hydroxy-tetrahydrodipicolinate reductase (EC 1.17.1.8). Genes: dapB (M595_2077, U7QJ05)
  (S)-2,3,4,5-tetrahydrodipicolinate + NADP(+) + H2O = (2S,4S)-4-hydroxy-2,3,4,5-tetrahydrodipicolinate + NADPH + H(+) [RHEA:35331]
  (S)-2,3,4,5-tetrahydrodipicolinate + NAD(+) + H2O = (2S,4S)-4-hydroxy-2,3,4,5-tetrahydrodipicolinate + NADH + H(+) [RHEA:35323]

Sub-pathway: LL-2,6-diaminopimelate from (S)-tetrahydrodipicolinate (aminotransferase route)
Step 1 of 1: LL-diaminopimelate aminotransferase (EC 2.6.1.83). Genes: dapL (M595_5091, U7QD82), dapL (M595_0643, U7QQ62)
  (2S,6S)-2,6-diaminopimelate + 2-oxoglutarate = (S)-2,3,4,5-tetrahydrodipicolinate + L-glutamate + H2O + H(+) [RHEA:23988]

Sub-pathway: DL-2,6-diaminopimelate from LL-2,6-diaminopimelate
Step 1 of 1: diaminopimelate epimerase (EC 5.1.1.7). Genes: dapF (M595_2265, U7QMU2)
  (2S,6S)-2,6-diaminopimelate = meso-2,6-diaminopimelate [RHEA:15393]

Sub-pathway: L-lysine from DL-2,6-diaminopimelate
Step 1 of 1: diaminopimelate decarboxylase (EC 4.1.1.20). Genes: lysA (M595_3132, U7QIG2)
  meso-2,6-diaminopimelate + H(+) = L-lysine + CO2 [RHEA:15101]
